IMP biosynthesis via de novo pathway in Flavobacterium bomense

Class: Purine metabolism. Proteins placed by automatic annotation (unreviewed entries).

Sub-pathway: IMP from 5-formamido-1-(5-phospho-D-ribosyl)imidazole-4-carboxamide
Step 1 of 1: IMP cyclohydrolase (EC 3.5.4.10); phosphoribosylaminoimidazolecarboxamide formyltransferase (EC 2.1.2.3). Genes: purH (EKL98_09050, A0A3S0MI67)
  IMP + H2O = 5-formamido-1-(5-phospho-D-ribosyl)imidazole-4-carboxamide [RHEA:18445]
  (6R)-10-formyltetrahydrofolate + 5-amino-1-(5-phospho-beta-D-ribosyl)imidazole-4-carboxamide = 5-formamido-1-(5-phospho-D-ribosyl)imidazole-4-carboxamide + (6S)-5,6,7,8-tetrahydrofolate [RHEA:22192]

Sub-pathway: N(1)-(5-phospho-D-ribosyl)glycinamide from 5-phospho-alpha-D-ribose 1-diphosphate
Step 2 of 2: phosphoribosylamine--glycine ligase (EC 6.3.4.13). Genes: purD (EKL98_01465, A0A3S0PYK8)
  5-phospho-beta-D-ribosylamine + glycine + ATP = N(1)-(5-phospho-beta-D-ribosyl)glycinamide + ADP + phosphate + H(+) [RHEA:17453]

Sub-pathway: N(2)-formyl-N(1)-(5-phospho-D-ribosyl)glycinamide from N(1)-(5-phospho-D-ribosyl)glycinamide (10-formyl THF route)
Step 1 of 1: phosphoribosylglycinamide formyltransferase 1 (EC 2.1.2.2). Genes: purN (EKL98_12095, A0A3S0UXZ4)
  N(1)-(5-phospho-beta-D-ribosyl)glycinamide + (6R)-10-formyltetrahydrofolate = N(2)-formyl-N(1)-(5-phospho-beta-D-ribosyl)glycinamide + (6S)-5,6,7,8-tetrahydrofolate + H(+) [RHEA:15053]

Sub-pathway: N(2)-formyl-N(1)-(5-phospho-D-ribosyl)glycinamide from N(1)-(5-phospho-D-ribosyl)glycinamide (formate route)
Step 1 of 1: phosphoribosylglycinamide formyltransferase 2 (EC 6.3.1.21). Genes: purT (EKL98_13065, A0A432CHS3)
  N(1)-(5-phospho-beta-D-ribosyl)glycinamide + formate + ATP = N(2)-formyl-N(1)-(5-phospho-beta-D-ribosyl)glycinamide + ADP + phosphate + H(+) [RHEA:24829]

Sub-pathway: 5-amino-1-(5-phospho-D-ribosyl)imidazole from N(2)-formyl-N(1)-(5-phospho-D-ribosyl)glycinamide
Step 1 of 2: phosphoribosylformylglycinamidine synthase (EC 6.3.5.3). Genes: purL (EKL98_05830, A0A3S0Q9D6)
  N(2)-formyl-N(1)-(5-phospho-beta-D-ribosyl)glycinamide + L-glutamine + ATP + H2O = 2-formamido-N(1)-(5-O-phospho-beta-D-ribosyl)acetamidine + L-glutamate + ADP + phosphate + H(+) [RHEA:17129]
Step 2 of 2: phosphoribosylformylglycinamidine cyclo-ligase (EC 6.3.3.1). Genes: EKL98_06780 (A0A3S0Q954)
  2-formamido-N(1)-(5-O-phospho-beta-D-ribosyl)acetamidine + ATP = 5-amino-1-(5-phospho-beta-D-ribosyl)imidazole + ADP + phosphate + H(+) [RHEA:23032]

Sub-pathway: 5-amino-1-(5-phospho-D-ribosyl)imidazole-4-carboxylate from 5-amino-1-(5-phospho-D-ribosyl)imidazole (N5-CAIR route)
Step 1 of 2: 5-(carboxyamino)imidazole ribonucleotide synthase (EC 6.3.4.18). Genes: purK (EKL98_13815, A0A3S0MXR3)
  5-amino-1-(5-phospho-beta-D-ribosyl)imidazole + hydrogencarbonate + ATP = 5-carboxyamino-1-(5-phospho-D-ribosyl)imidazole + ADP + phosphate + 2 H(+) [RHEA:19317]
Step 2 of 2: 5-(carboxyamino)imidazole ribonucleotide mutase (EC 5.4.99.18). Genes: purE (EKL98_13810, A0A3S0UXG1)
  5-carboxyamino-1-(5-phospho-D-ribosyl)imidazole + H(+) = 5-amino-1-(5-phospho-D-ribosyl)imidazole-4-carboxylate [RHEA:13193]

Sub-pathway: 5-amino-1-(5-phospho-D-ribosyl)imidazole-4-carboxamide from 5-amino-1-(5-phospho-D-ribosyl)imidazole-4-carboxylate
Step 1 of 2: phosphoribosylaminoimidazolesuccinocarboxamide synthase (EC 6.3.2.6). Genes: purC (EKL98_14745, A0A432CG01)
  5-amino-1-(5-phospho-D-ribosyl)imidazole-4-carboxylate + L-aspartate + ATP = (2S)-2-[5-amino-1-(5-phospho-beta-D-ribosyl)imidazole-4-carboxamido]succinate + ADP + phosphate + 2 H(+) [RHEA:22628]
Step 2 of 2: adenylosuccinate lyase (EC 4.3.2.2). Genes: EKL98_16735 (A0A432C861), EKL98_07460 (A0A432CN51)
  (2S)-2-[5-amino-1-(5-phospho-beta-D-ribosyl)imidazole-4-carboxamido]succinate = 5-amino-1-(5-phospho-beta-D-ribosyl)imidazole-4-carboxamide + fumarate [RHEA:23920]
  N(6)-(1,2-dicarboxyethyl)-AMP = fumarate + AMP [RHEA:16853]

Sub-pathway: formate from 10-formyl-5,6,7,8-tetrahydrofolate
Step 1 of 1: formyltetrahydrofolate deformylase (EC 3.5.1.10). Genes: purU (EKL98_06750, A0A432CNS2)
  (6R)-10-formyltetrahydrofolate + H2O = (6S)-5,6,7,8-tetrahydrofolate + formate + H(+) [RHEA:19833]
